Organism: Phyllostachys edulis
Source: MapMan bin assignment (PLAZA 5.0)

Genes assigned to this bin (10):
PH02Gene07610, PH02Gene13721, PH02Gene22408, PH02Gene11634, PH02Gene00975, PH02Gene34818, PH02Gene20408, PH02Gene22720, PH02Gene31932, PH02Gene38420

MapMan bin: RNA biosynthesis > transcriptional regulation > Homeobox  transcription factor superfamily > transcription factor (HD-ZIP III)
Identifier: 15.5.3.2
Parent bin: RNA biosynthesis > transcriptional regulation > Homeobox  transcription factor superfamily
